Chloroalkane and chloroalkene degradation in Streptomyces hygroscopicus subsp. jinggangensis (strain 5008)
Subsystem of Path2Models BMID000000142356, a genome-scale metabolic model of Streptomyces hygroscopicus subsp. jinggangensis (strain 5008). It holds 8 reactions and 10 genes.
The model assigns no subsystems; reactions are grouped by the KEGG pathway of their KEGG reaction, so a group may be only a fragment of its pathway. Arrows are two-way because the pipeline did not curate directions.

1. Chloroacetic acid halidohydrolase (MNXR9912_i), EC 3.8.1.10, 3.8.1.2, 3.8.1.3, 3.8.1.9
   H(+) + glycolate + Cl(-) <-> chloroacetate + H2O  (intracellular)
   Genes: SHJG_1793 or SHJG_2012

2. 2-chloroethanol:cytochrome c oxidoreductase (MNXR59819_i), EC 1.1.2.8
   2 H(+) + chloroacetaldehyde + 2 ferrocytochrome c <-> 2 ferricytochrome c + 2-chloroethanol  (intracellular)
   Genes: SHJG_2432

3. 2-chloroethanol:cytochrome c oxidoreductase (MNXR61041_i), EC 1.1.2.7
   2 H(+) + 2 a reduced cytochrome cL + chloroacetaldehyde <-> 2-chloroethanol + 2 Cytochrome cL  (intracellular)
   Genes: SHJG_2432

4. trans-3-Chloro-2-propene-1-ol:NAD+ oxidoreductase (MNXR15972_i), EC 1.1.1.1
   H(+) + NADH(2-) + trans-3-Chloroallyl aldehyde <-> 3-chloroprop-2-en-1-ol + NAD(+)  (intracellular)
   Genes: SHJG_0465 or SHJG_1488 or SHJG_1500

5. cis-3-chloro-2-propene-1-ol:NAD+ oxidoreductase (MNXR15973_i), EC 1.1.1.1
   H(+) + NADH(2-) + cis-3-Chloroallyl aldehyde <-> cis-3-chloroprop-2-en-1-ol + NAD(+)  (intracellular)
   Genes: SHJG_0465 or SHJG_1488 or SHJG_1500

6. Formaldehyde:NAD+ oxidoreductase (MNXR651_i), EC 1.2.1.22, 1.2.1.24, 1.2.1.3, 1.2.1.32, 1.2.1.46, 1.5.1.12
   H2O + formaldehyde + NAD(+) <-> 2 H(+) + NADH(2-) + formate  (intracellular)
   Genes: SHJG_2746 or SHJG_5071

7. toluene dioxygenase (MNXR61048_i), EC 1.14.12.11
   5 H(+) + 2 formate + 3 Cl(-) + NAD(+) <-> H(+) + NADH(2-) + trichloroethene + 2 H2O + dioxygen  (intracellular)
   Genes: SHJG_2825 or SHJG_3371

8. toluene dioxygenase (MNXR61047_i), EC 1.14.12.11
   4 H(+) + 3 Cl(-) + glyoxylate + NAD(+) <-> H(+) + NADH(2-) + trichloroethene + H2O + dioxygen  (intracellular)
   Genes: SHJG_2825 or SHJG_3371

Genes: SHJG_1793, SHJG_2012, SHJG_0465, SHJG_1488, SHJG_1500, SHJG_2746, SHJG_5071, SHJG_2432, SHJG_2825, SHJG_3371